Target: Tubb4a
Organism: Mus musculus (translated from human by orthology)
Identifier: Q9D6F9
Protein name: Tubulin beta-4A chain

Regulation collected from pathway and interaction resources:
1. Bmpr2 (Bone morphogenetic protein receptor type-2) acts on Tubb4a [HPRD, PhosphoPoint; PMID 15188402]
2. Chuk acts on Tubb4a [PhosphoPoint, SPIKE; PMID 14743216]
3. Ikbkb acts on Tubb4a [PhosphoPoint, SPIKE; PMID 14743216]
4. Ikbke (Inhibitor of nuclear factor kappa-B kinase subunit epsilon) acts on Tubb4a [PhosphoPoint, SPIKE; PMID 14743216]
5. Map3k14 (Mitogen-activated protein kinase kinase kinase 14) acts on Tubb4a [PhosphoPoint, SPIKE; PMID 14743216]
6. Map3k3 (Mitogen-activated protein kinase kinase kinase 3) acts on Tubb4a [PhosphoPoint, SPIKE; PMID 14743216]
7. Map3k7 (Mitogen-activated protein kinase kinase kinase 7) acts on Tubb4a [PhosphoPoint, SPIKE; PMID 14743216]
8. Numa1 (Nuclear mitotic apparatus protein 1) activates Tubb4a [SIGNOR; PMID 11956313]
9. Ripk2 (Receptor-interacting serine/threonine-protein kinase 2) acts on Tubb4a [PhosphoPoint, SPIKE; PMID 14743216]
10. Ripk3 (Receptor-interacting serine/threonine-protein kinase 3) acts on Tubb4a [PhosphoPoint, SPIKE; PMID 14743216]
11. Tbk1 (Serine/threonine-protein kinase TBK1) acts on Tubb4a [PhosphoPoint, SPIKE; PMID 14743216]
12. Signalling regulators without a cited paper, each acts on Tubb4a: Map3k8 [PhosphoPoint]
13. Signalling regulators without a cited paper, each inhibits Tubb4a: Mapt [KEGG]; Vtn [Wang]
14. Binding partners, no direction known: Gja1 [KEGG, Wang]; Lrrk2 [IntAct, Lit-BM-17; PMID 24275654]; Ywhag [HPRD, Wang; PMID 15324660]